Propanoate degradation in Serpentinimonas raichei

Class: Organic acid metabolism. Proteins placed by automatic annotation (unreviewed entries).

Member: aconitate hydratase (EC 4.2.1.3); 2-methylisocitrate dehydratase (EC 4.2.1.99). Genes: acnB (SRAA_1681, A0A060NJW6)
  citrate = D-threo-isocitrate [RHEA:10336]
  (2S,3R)-3-hydroxybutane-1,2,3-tricarboxylate = 2-methyl-cis-aconitate + H2O [RHEA:17941]
